Organism: Myroides phaeus. Proteins placed by automatic annotation (unreviewed entries).

Member: thymidylate synthase (EC 2.1.1.45). Genes: thyA (SAMN05421818_11332, A0A1G8EYG9)
  dUMP + (6R)-5,10-methylene-5,6,7,8-tetrahydrofolate = 7,8-dihydrofolate + dTMP [RHEA:12104]

Pathway: dTTP biosynthesis (pyrimidine metabolism) in Myroides phaeus.
